EMBL GEMs Leptospira alstonii GWTS 1: Transport, Inner Membrane
Organism: Leptospira alstonii GWTS 1
81 reactions and 24 genes.
The model file names no subsystems; reactions are grouped by the subsystem or pathway that their identifiers have in BiGG, VMH, KEGG or MetaCyc, so a group may be only a fragment of its pathway.

1. 3,4DHBZ1t LPAREN pp RPAREN (3_4DHBZ1t_pp)
   H+ [periplasm] + 3,4-Dihydroxybenzoate [periplasm] <-> H+ [cytosol] + 3,4-Dihydroxybenzoate [cytosol]

2. 4 hydroxyphenylacetate transport in via proton symport periplasm (4HOXPACt2pp)
   H+ [periplasm] + 4-Hydroxyphenylacetate [periplasm] -> H+ [cytosol] + 4-Hydroxyphenylacetate [cytosol]

3. Acetate reversible transport via proton symport (periplasm) (ACt2rpp)
   Acetate [periplasm] + H+ [periplasm] <-> Acetate [cytosol] + H+ [cytosol]
   Genes: WP_069606203.1

4. Na+/Acetate symport (periplasm) (ACt4pp)
   Acetate [periplasm] + Sodium [periplasm] <-> Acetate [cytosol] + Sodium [cytosol]
   Genes: WP_069606203.1 or WP_069606492.1

5. D-alanyl-D-alanine (DalaDala) transport via ABC system (periplasm) (ALAALAabcpp)
   ATP [cytosol] + H2O [cytosol] + D-Alanyl-D-alanine [periplasm] -> ADP [cytosol] + D-Alanyl-D-alanine [cytosol] + H+ [cytosol] + Phosphate [cytosol]

6. Arsenite transporter via sodium antiport (periplasm) (ASO3t4pp)
   Arsenite [cytosol] + Sodium [periplasm] -> Sodium [cytosol] + Arsenite [periplasm]
   Genes: WP_069606613.1

7. L-aspartate transport in via proton symport (periplasm) (ASPt2pp)
   L-Aspartate [periplasm] + H+ [periplasm] -> L-Aspartate [cytosol] + H+ [cytosol]
   Genes: WP_069605706.1

8. Butanol transport via proton symport (periplasm) (BTOHt2rpp)
   H+ [periplasm] + Butanol [periplasm] <-> H+ [cytosol] + Butanol [cytosol]

9. Butanesulfonate transport via ABC system (periplasm) (BUTSO3abcpp)
   ATP [cytosol] + H2O [cytosol] + Butanesulfonate [periplasm] -> ADP [cytosol] + Butanesulfonate [cytosol] + H+ [cytosol] + Phosphate [cytosol]

10. Butyrate transport via proton symport, reversible (periplasm) (BUTt2rpp)
   Butyrate (n-C4:0) [periplasm] + H+ [periplasm] <-> Butyrate (n-C4:0) [cytosol] + H+ [cytosol]
   Genes: WP_069606203.1

11. Butyrate transport via sodium symport (periplasm) (BUTt4pp)
   Butyrate (n-C4:0) [periplasm] + Sodium [periplasm] -> Butyrate (n-C4:0) [cytosol] + Sodium [cytosol]
   Genes: WP_069606203.1

12. Benzoate transport in via proton symport (periplasm) (BZt1pp)
   H+ [periplasm] + Benzoate [periplasm] -> H+ [cytosol] + Benzoate [cytosol]
   Genes: WP_069608204.1

13. CO2 transporter via diffusion (periplasm) (CO2tpp)
   CO2 [periplasm] <-> CO2 [cytosol]
   Genes: none (spontaneous)

14. Chromate transport via ABC system (periplasm) (CRO4abcpp)
   ATP [cytosol] + H2O [cytosol] + Chromate [periplasm] -> ADP [cytosol] + H+ [cytosol] + Phosphate [cytosol] + Chromate [cytosol]
   Genes: WP_069606803.1 and WP_069606804.1 and WP_069606805.1 and WP_069606807.1

15. L-cysteine export via facilitated transport (CYStpp)
   L-Cysteine [cytosol] -> L-Cysteine [periplasm]
   Genes: WP_083244177.1

16. D-arabinose transport via proton antiport (periplasm) (DARBt3ipp)
   H+ [periplasm] + D Arabinose [cytosol] -> H+ [cytosol] + D Arabinose [periplasm]
   Genes: WP_069609770.1

17. Ethanol reversible transport via diffusion (periplasm) (ETOHtrpp)
   Ethanol [periplasm] <-> Ethanol [cytosol]
   Genes: none (spontaneous)

18. Iron (II) transport via ABC system (GTP) (periplasm) (FE2Gabcpp)
   GTP [cytosol] + H2O [cytosol] + Fe2+ [periplasm] -> Fe2+ [cytosol] + GDP [cytosol] + H+ [cytosol] + Phosphate [cytosol]
   Genes: WP_069607411.1

19. Iron (III) transport via ABC system (GTP) (periplasm) (FE3Gabcpp)
   GTP [cytosol] + H2O [cytosol] + Fe3+ [periplasm] -> Fe3+ [cytosol] + GDP [cytosol] + H+ [cytosol] + Phosphate [cytosol]
   Genes: WP_069607411.1

20. Sn-glycerol-3-phosphoethanolamine transport via ABC system (periplasm) (G3PEabcpp)
   ATP [cytosol] + H2O [cytosol] + Sn-Glycero-3-phosphoethanolamine [periplasm] -> ADP [cytosol] + Sn-Glycero-3-phosphoethanolamine [cytosol] + H+ [cytosol] + Phosphate [cytosol]

21. Sn-glycerol-3-phosphoglycerol transport via ABC system (periplasm) (G3PGabcpp)
   ATP [cytosol] + H2O [cytosol] + Glycerophosphoglycerol [periplasm] -> ADP [cytosol] + Glycerophosphoglycerol [cytosol] + H+ [cytosol] + Phosphate [cytosol]

22. D-galactose transport in via proton symport (periplasm) (GALt2pp)
   D-Galactose [periplasm] + H+ [periplasm] -> D-Galactose [cytosol] + H+ [cytosol]
   Genes: WP_069606339.1

23. D-glucose transport in via proton symport (periplasm) (GLCt2pp)
   D-Glucose [periplasm] + H+ [periplasm] -> D-Glucose [cytosol] + H+ [cytosol]
   Genes: WP_069606339.1

24. L-glutamate transport via proton symport, reversible (periplasm) (GLUt2rpp)
   L-Glutamate [periplasm] + H+ [periplasm] <-> L-Glutamate [cytosol] + H+ [cytosol]
   Genes: WP_069605706.1

25. Glycerol-3-phosphate : phosphate antiporter (periplasm) (GLYC3Pt6pp)
   Phosphate [cytosol] + Glycerol 3-phosphate [periplasm] -> Glycerol 3-phosphate [cytosol] + Phosphate [periplasm]
   Genes: WP_069605913.1

26. Glycolate transport via proton symport, reversible (periplasm) (GLYCLTt2rpp)
   Glycolate [periplasm] + H+ [periplasm] <-> Glycolate [cytosol] + H+ [cytosol]

27. Glycolate transport via sodium symport (periplasm) (GLYCLTt4pp)
   Glycolate [periplasm] + Sodium [periplasm] -> Glycolate [cytosol] + Sodium [cytosol]
   Genes: WP_069606492.1

28. Glycerol transport via channel (periplasm) (GLYCtpp)
   Glycerol [cytosol] <-> Glycerol [periplasm]
   Genes: none (spontaneous)

29. H2O transport via diffusion (periplasm) (H2Otpp)
   H2O [periplasm] <-> H2O [cytosol]
   Genes: none (spontaneous)

30. H2s transport (periplasm) (H2St1pp)
   Hydrogen sulfide [cytosol] -> Hydrogen sulfide [periplasm]
   Genes: none (spontaneous)

31. Hydrogen transport diffusion (periplasm) (H2tpp)
   H2 [periplasm] <-> H2 [cytosol]
   Genes: none (spontaneous)

32. Hexanoate transport via proton symport, reversible (periplasm) (HEXt2rpp)
   H+ [periplasm] + Hexanoate (n-C6:0) [periplasm] <-> H+ [cytosol] + Hexanoate (n-C6:0) [cytosol]

33. KDO(2)-lipid IV A transport via ABC system (periplasm) (K2L4Aabcpp)
   ATP [cytosol] + H2O [cytosol] + KDO(2)-lipid IV(A) [cytosol] -> ADP [cytosol] + H+ [cytosol] + Phosphate [cytosol] + KDO(2)-lipid IV(A) [periplasm]
   Genes: WP_069606112.1 or WP_069608663.1

34. Lactose transport via proton aniport (periplasm) (LCTSt3ipp)
   Lactose [cytosol] + H+ [periplasm] -> H+ [cytosol] + Lactose [periplasm]
   Genes: WP_069609170.1 or WP_069609770.1

35. Methanol reversible transport via diffusion (periplasm) (MEOHtrpp)
   Methanol [periplasm] <-> Methanol [cytosol]
   Genes: none (spontaneous)

36. Oxalate:Formate antiporter (periplasm) (OXFOt4pp)
   Formate [cytosol] + Oxalate [periplasm] <-> Oxalate [cytosol] + Formate [periplasm]

37. Phosphatidate transport via ABC system (n-C12:0, periplasm) (PA120abcpp)
   ATP [cytosol] + H2O [cytosol] + 1,2-didodecanoyl-sn-glycerol 3-phosphate [cytosol] -> ADP [cytosol] + H+ [cytosol] + Phosphate [cytosol] + 1,2-didodecanoyl-sn-glycerol 3-phosphate [periplasm]
   Genes: WP_069606112.1 or WP_069608663.1

38. Phosphatidate transport via ABC system (n-C14:0, periplasm) (PA140abcpp)
   ATP [cytosol] + H2O [cytosol] + 1,2-ditetradecanoyl-sn-glycerol 3-phosphate [cytosol] -> ADP [cytosol] + H+ [cytosol] + Phosphate [cytosol] + 1,2-ditetradecanoyl-sn-glycerol 3-phosphate [periplasm]
   Genes: WP_069606112.1 or WP_069608663.1

39. Phosphatidate transport via ABC system (n-C14:1, periplasm) (PA141abcpp)
   ATP [cytosol] + H2O [cytosol] + 1,2-ditetradec-7-enoyl-sn-glycerol 3-phosphate [cytosol] -> ADP [cytosol] + H+ [cytosol] + Phosphate [cytosol] + 1,2-ditetradec-7-enoyl-sn-glycerol 3-phosphate [periplasm]
   Genes: WP_069606112.1 or WP_069608663.1

40. Phosphatidate transport via ABC system (n-C16:0, periplasm) (PA160abcpp)
   ATP [cytosol] + H2O [cytosol] + 1,2-dihexadecanoyl-sn-glycerol 3-phosphate [cytosol] -> ADP [cytosol] + H+ [cytosol] + Phosphate [cytosol] + 1,2-dihexadecanoyl-sn-glycerol 3-phosphate [periplasm]
   Genes: WP_069606112.1 or WP_069608663.1

41. Phosphatidate transport via ABC system (n-C16:1, periplasm) (PA161abcpp)
   ATP [cytosol] + H2O [cytosol] + 1,2-dihexadec-9-enoyl-sn-glycerol 3-phosphate [cytosol] -> ADP [cytosol] + H+ [cytosol] + Phosphate [cytosol] + 1,2-dihexadec-9-enoyl-sn-glycerol 3-phosphate [periplasm]
   Genes: WP_069606112.1 or WP_069608663.1

42. Phosphatidate transport via ABC system (n-C18:0, periplasm) (PA180abcpp)
   ATP [cytosol] + H2O [cytosol] + 1,2-dioctadecanoyl-sn-glycerol 3-phosphate [cytosol] -> ADP [cytosol] + H+ [cytosol] + Phosphate [cytosol] + 1,2-dioctadecanoyl-sn-glycerol 3-phosphate [periplasm]
   Genes: WP_069606112.1 or WP_069608663.1

43. Phosphatidate transport via ABC system (n-C18:1, periplasm) (PA181abcpp)
   ATP [cytosol] + H2O [cytosol] + 1,2-dioctadec-11-enoyl-sn-glycerol 3-phosphate [cytosol] -> ADP [cytosol] + H+ [cytosol] + Phosphate [cytosol] + 1,2-dioctadec-11-enoyl-sn-glycerol 3-phosphate [periplasm]
   Genes: WP_069606112.1 or WP_069608663.1

44. Phenylacetic acid transport via sodium symport MSF (PACt3)
   Sodium [periplasm] + Phenylacetic acid [periplasm] <-> Sodium [cytosol] + Phenylacetic acid [cytosol]
   Genes: WP_069606492.1

45. Phosphatidylethanolamine transport via ABC system (n-C12:0, periplasm) (PE120abcpp)
   ATP [cytosol] + H2O [cytosol] + Phosphatidylethanolamine (didodecanoyl, n-C12:0) [cytosol] -> ADP [cytosol] + H+ [cytosol] + Phosphate [cytosol] + Phosphatidylethanolamine (didodecanoyl, n-C12:0) [periplasm]
   Genes: WP_069606112.1 or WP_069606897.1 or WP_069608663.1

46. Phosphatidylethanolamine transport via ABC system (n-C14:0, periplasm) (PE140abcpp)
   ATP [cytosol] + H2O [cytosol] + Phosphatidylethanolamine (ditetradecanoyl, n-C14:0) [cytosol] -> ADP [cytosol] + H+ [cytosol] + Phosphate [cytosol] + Phosphatidylethanolamine (ditetradecanoyl, n-C14:0) [periplasm]
   Genes: WP_069606112.1 or WP_069608663.1

47. Phosphatidylethanolamine transport via ABC system (n-C14:1, periplasm) (PE141abcpp)
   ATP [cytosol] + H2O [cytosol] + Phosphatidylethanolamine (ditetradec-7-enoyl, n-C14:1) [cytosol] -> ADP [cytosol] + H+ [cytosol] + Phosphate [cytosol] + Phosphatidylethanolamine (ditetradec-7-enoyl, n-C14:1) [periplasm]
   Genes: WP_069606112.1 or WP_069608663.1

48. Phosphatidylethanolamine transport via ABC system (n-C16:0, periplasm) (PE160abcpp)
   ATP [cytosol] + H2O [cytosol] + Phosphatidylethanolamine (dihexadecanoyl, n-C16:0) [cytosol] -> ADP [cytosol] + H+ [cytosol] + Phosphate [cytosol] + Phosphatidylethanolamine (dihexadecanoyl, n-C16:0) [periplasm]
   Genes: WP_069606112.1 or WP_069606897.1 or WP_069608663.1

49. Phosphatidylethanolamine transport via ABC system (n-C16:1, periplasm) (PE161abcpp)
   ATP [cytosol] + H2O [cytosol] + Phosphatidylethanolamine (dihexadec-9enoyl, n-C16:1) [cytosol] -> ADP [cytosol] + H+ [cytosol] + Phosphate [cytosol] + Phosphatidylethanolamine (dihexadec-9enoyl, n-C16:1) [periplasm]
   Genes: WP_069606112.1 or WP_069606897.1 or WP_069608663.1

50. Phosphatidylethanolamine transport via ABC system (n-C18:0, periplasm) (PE180abcpp)
   ATP [cytosol] + H2O [cytosol] + Phosphatidylethanolamine (dioctadecanoyl, n-C18:0) [cytosol] -> ADP [cytosol] + H+ [cytosol] + Phosphate [cytosol] + Phosphatidylethanolamine (dioctadecanoyl, n-C18:0) [periplasm]
   Genes: WP_069606112.1 or WP_069606897.1 or WP_069608663.1

51. Phosphatidylethanolamine transport via ABC system (n-C18:1, periplasm) (PE181abcpp)
   ATP [cytosol] + H2O [cytosol] + Phosphatidylethanolamine (dioctadec-11-enoyl, n-C18:1) [cytosol] -> ADP [cytosol] + H+ [cytosol] + Phosphate [cytosol] + Phosphatidylethanolamine (dioctadec-11-enoyl, n-C18:1) [periplasm]
   Genes: WP_069606112.1 or WP_069606897.1 or WP_069608663.1

52. Phosphatidylglycerol transport via ABC system (n-C12:0, periplasm) (PG120abcpp)
   ATP [cytosol] + H2O [cytosol] + Phosphatidylglycerol (didodecanoyl, n-C12:0) [cytosol] -> ADP [cytosol] + H+ [cytosol] + Phosphate [cytosol] + Phosphatidylglycerol (didodecanoyl, n-C12:0) [periplasm]
   Genes: WP_069606112.1 or WP_069608663.1

53. Phosphatidylglycerol transport via ABC system (n-C14:0, periplasm) (PG140abcpp)
   ATP [cytosol] + H2O [cytosol] + Phosphatidylglycerol (ditetradecanoyl, n-C14:0) [cytosol] -> ADP [cytosol] + H+ [cytosol] + Phosphate [cytosol] + Phosphatidylglycerol (ditetradecanoyl, n-C14:0) [periplasm]
   Genes: WP_069606112.1 or WP_069608663.1

54. Phosphatidylglycerol transport via ABC system (n-C14:1, periplasm) (PG141abcpp)
   ATP [cytosol] + H2O [cytosol] + Phosphatidylglycerol (ditetradec-7-enoyl, n-C14:1) [cytosol] -> ADP [cytosol] + H+ [cytosol] + Phosphate [cytosol] + Phosphatidylglycerol (ditetradec-7-enoyl, n-C14:1) [periplasm]
   Genes: WP_069606112.1 or WP_069608663.1

55. Phosphatidylglycerol transport via ABC system (n-C16:0, periplasm) (PG160abcpp)
   ATP [cytosol] + H2O [cytosol] + Phosphatidylglycerol (dihexadecanoyl, n-C16:0) [cytosol] -> ADP [cytosol] + H+ [cytosol] + Phosphate [cytosol] + Phosphatidylglycerol (dihexadecanoyl, n-C16:0) [periplasm]
   Genes: WP_069606112.1 or WP_069608663.1

56. Phosphatidylglycerol transport via ABC system (n-C16:1, periplasm) (PG161abcpp)
   ATP [cytosol] + H2O [cytosol] + Phosphatidylglycerol (dihexadec-9-enoyl, n-C16:1) [cytosol] -> ADP [cytosol] + H+ [cytosol] + Phosphate [cytosol] + Phosphatidylglycerol (dihexadec-9-enoyl, n-C16:1) [periplasm]
   Genes: WP_069606112.1 or WP_069608663.1

57. Phosphatidylglycerol transport via ABC system (n-C18:0, periplasm) (PG180abcpp)
   ATP [cytosol] + H2O [cytosol] + Phosphatidylglycerol (dioctadecanoyl, n-C18:0) [cytosol] -> ADP [cytosol] + H+ [cytosol] + Phosphate [cytosol] + Phosphatidylglycerol (dioctadecanoyl, n-C18:0) [periplasm]
   Genes: WP_069606112.1 or WP_069608663.1

58. Phosphatidylglycerol transport via ABC system (n-C18:1, periplasm) (PG181abcpp)
   ATP [cytosol] + H2O [cytosol] + Phosphatidylglycerol (dioctadec-11-enoyl, n-C18:1) [cytosol] -> ADP [cytosol] + H+ [cytosol] + Phosphate [cytosol] + Phosphatidylglycerol (dioctadec-11-enoyl, n-C18:1) [periplasm]
   Genes: WP_069606112.1 or WP_069608663.1

59. Phosphatidylglycerophosphate transport via ABC system (n-C12:0, periplasm) (PGP120abcpp)
   ATP [cytosol] + H2O [cytosol] + Phosphatidylglycerophosphate (didodecanoyl, n-C12:0) [cytosol] -> ADP [cytosol] + H+ [cytosol] + Phosphate [cytosol] + Phosphatidylglycerophosphate (didodecanoyl, n-C12:0) [periplasm]
   Genes: WP_069606112.1 or WP_069606897.1 or WP_069608663.1

60. Phosphatidylglycerophosphate transport via ABC system (n-C14:0, periplasm) (PGP140abcpp)
   ATP [cytosol] + H2O [cytosol] + Phosphatidylglycerophosphate (ditetradecanoyl, n-C14:0) [cytosol] -> ADP [cytosol] + H+ [cytosol] + Phosphate [cytosol] + Phosphatidylglycerophosphate (ditetradecanoyl, n-C14:0) [periplasm]
   Genes: WP_069606112.1 or WP_069608663.1

61. Phosphatidylglycerophosphate transport via ABC system (n-C14:1, periplasm) (PGP141abcpp)
   ATP [cytosol] + H2O [cytosol] + Phosphatidylglycerophosphate (ditetradec-7-enoyl, n-C14:1) [cytosol] -> ADP [cytosol] + H+ [cytosol] + Phosphate [cytosol] + Phosphatidylglycerophosphate (ditetradec-7-enoyl, n-C14:1) [periplasm]
   Genes: WP_069606112.1 or WP_069608663.1

62. Phosphatidylglycerophosphate transport via ABC system (n-C16:0, periplasm) (PGP160abcpp)
   ATP [cytosol] + H2O [cytosol] + Phosphatidylglycerophosphate (dihexadecanoyl, n-C16:0) [cytosol] -> ADP [cytosol] + H+ [cytosol] + Phosphate [cytosol] + Phosphatidylglycerophosphate (dihexadecanoyl, n-C16:0) [periplasm]
   Genes: WP_069606112.1 or WP_069606897.1 or WP_069608663.1

63. Phosphatidylglycerophosphate transport via ABC system (n-C16:1, periplasm) (PGP161abcpp)
   ATP [cytosol] + H2O [cytosol] + Phosphatidylglycerophosphate (dihexadec-9-enoyl, n-C16:1) [cytosol] -> ADP [cytosol] + H+ [cytosol] + Phosphate [cytosol] + Phosphatidylglycerophosphate (dihexadec-9-enoyl, n-C16:1) [periplasm]
   Genes: WP_069606112.1 or WP_069606897.1 or WP_069608663.1

64. Phosphatidylglycerophosphate transport via ABC system (n-C18:0, periplasm) (PGP180abcpp)
   ATP [cytosol] + H2O [cytosol] + Phosphatidylglycerophosphate (dioctadecanoyl, n-C18:0) [cytosol] -> ADP [cytosol] + H+ [cytosol] + Phosphate [cytosol] + Phosphatidylglycerophosphate (dioctadecanoyl, n-C18:0) [periplasm]
   Genes: WP_069606112.1 or WP_069606897.1 or WP_069608663.1

65. Phosphatidylglycerophosphate transport via ABC system (n-C18:1, periplasm) (PGP181abcpp)
   ATP [cytosol] + H2O [cytosol] + Phosphatidylglycerophosphate (dioctadec-11-enoyl, n-C18:1) [cytosol] -> ADP [cytosol] + H+ [cytosol] + Phosphate [cytosol] + Phosphatidylglycerophosphate (dioctadec-11-enoyl, n-C18:1) [periplasm]
   Genes: WP_069606112.1 or WP_069606897.1 or WP_069608663.1

66. H+/Propionate symporter (periplasm) (PPAt2pp)
   H+ [periplasm] + Propionate (n-C3:0) [periplasm] -> H+ [cytosol] + Propionate (n-C3:0) [cytosol]
   Genes: WP_069606203.1

67. Na+/Propionate symporter (periplasm) (PPAt4pp)
   Sodium [periplasm] + Propionate (n-C3:0) [periplasm] -> Sodium [cytosol] + Propionate (n-C3:0) [cytosol]
   Genes: WP_069606203.1 or WP_069609578.1

68. L-proline reversible transport via proton symport (periplasm) (PROt2rpp)
   H+ [periplasm] + L-Proline [periplasm] <-> H+ [cytosol] + L-Proline [cytosol]

69. Na+/Proline-L symporter (periplasm) (PROt4pp)
   Sodium [periplasm] + L-Proline [periplasm] -> Sodium [cytosol] + L-Proline [cytosol]
   Genes: WP_069609578.1

70. Pyruvate reversible transport via proton symport (periplasm) (PYRt2rpp)
   H+ [periplasm] + Pyruvate [periplasm] <-> H+ [cytosol] + Pyruvate [cytosol]
   Genes: WP_069606203.1

71. Pyruvate transport via sodium symport (PYRt4pp)
   Sodium [periplasm] + Pyruvate [periplasm] -> Sodium [cytosol] + Pyruvate [cytosol]
   Genes: WP_069606203.1

72. Salmochelin S4 transport via ABC system periplasm (SALCHS4abcpp)
   ATP [cytosol] + H2O [cytosol] + Salmochelin-S4 [cytosol] -> ADP [cytosol] + H+ [cytosol] + Phosphate [cytosol] + Salmochelin-S4 [periplasm]
   Genes: WP_069606115.1

73. Sulfite transport via ABC system (periplasm) (SO3abcpp)
   ATP [cytosol] + H2O [cytosol] + Sulfite [periplasm] -> ADP [cytosol] + H+ [cytosol] + Phosphate [cytosol] + Sulfite [cytosol]
   Genes: WP_069606803.1 and WP_069606804.1 and WP_069606805.1 and WP_069606807.1

74. D Tartrate facilitated transport periplasm (TARTRDtpp)
   D-tartrate [periplasm] <-> D-tartrate [cytosol]

75. Taurine transport via ABC system (periplasm) (TAURabcpp), EC 3.6.3.36
   ATP [cytosol] + H2O [cytosol] + Taurine [periplasm] -> ADP [cytosol] + H+ [cytosol] + Phosphate [cytosol] + Taurine [cytosol]

76. Arsenate reversible transport via symport (periplasm) (ASO4rt2rpp)
   H+ [periplasm] + Arsenate [periplasm] <-> Arsenate [cytosol] + H+ [cytosol]

77. Arsenate transporter via sodium antiport (periplasm) (ASO4t4pp)
   Arsenate [cytosol] + Sodium [periplasm] -> Sodium [cytosol] + Arsenate [periplasm]
   Genes: WP_069606613.1

78. H+/K+ gastric/non-gastric P-ATPase and ABC ATPase (periplasm) (HKtpp), EC 3.6.3.12
   ATP [cytosol] + H2O [cytosol] + Potassium [periplasm] -> ADP [cytosol] + Potassium [cytosol] + Phosphate [cytosol] + H+ [periplasm]
   Genes: WP_069606295.1 and WP_069606296.1 and WP_069606297.1

79. Ammonium transport out via K+ antiport (periplasm) (NH4t4pp)
   Potassium [cytosol] + Ammonium [periplasm] -> Ammonium [cytosol] + Potassium [periplasm]
   Genes: WP_069606019.1

80. Melibiose transport in via symport (periplasm) (MELIBt2pp)
   H+ [periplasm] + Melibiose [periplasm] -> H+ [cytosol] + Melibiose [cytosol]

81. Melibiose transport in via antiport (periplasm) (MELIBt3ipp)
   Melibiose [cytosol] + H+ [periplasm] -> H+ [cytosol] + Melibiose [periplasm]
   Genes: WP_069609170.1 or WP_069609770.1